One subsystem of AGORA2 Providencia rettgeri Dmel1, a genome-scale metabolic model of Providencia rettgeri Dmel1, version 2.01: 23 reactions and 22 genes.
Reactions are grouped by the subsystem they have in other AGORA2 strains.

reaction | equation | compartment | EC | gene rule | PMID
S-Adenosyl-L-methionine:zymosterol C-methyltransferase | S-Adenosyl-L-methionine + zymosterol <=> S-Adenosyl-L-homocysteine + Fecosterol + proton | cytoplasm | - | OOC_RS06270 or WP_004908666.1 | -
S-Adenosyl-L-methionine: Cycloartenol Methyltransferase | S-Adenosyl-L-methionine + Cycloartenol <=> 24-Methylenecycloartanol + S-Adenosyl-L-homocysteine + proton | cytoplasm | - | WP_004908666.1 or OOC_RS06270 | -
S-Adenosyl-L-methionine:cytochrome-c-L-lysine N6-methyltransferase | Protein N6,N6-dimethyl-L-lysine + S-Adenosyl-L-methionine <=> Protein N6,N6,N6-trimethyl-L-lysine + S-Adenosyl-L-homocysteine | cytoplasm | - | OOC_RS13505 | -
S-Adenosyl-L-methionine:calmodulin-L-lysine N6-methyltransferase | S-Adenosyl-L-methionine + Calmodulin L-lysine <=> S-Adenosyl-L-homocysteine + Calmodulin N6-methyl-L-lysine + proton | cytoplasm | - | OOC_RS13505 | -
S-adenosyl-L-methionine:16-methoxy-2,3-dihydro-3-hydroxytabersonine N-methyltransferase | 16-Methoxy-2,3-dihydro-3-hydroxytabersonine + S-Adenosyl-L-methionine <=> S-Adenosyl-L-homocysteine + Deacetoxyvindoline + proton | cytoplasm | - | panB or OOC_RS16425 | -
S-Adenosyl-L-methionine:5,7,4-trihydroxyflavone 4-O-methyltransferase | S-Adenosyl-L-methionine + Apigenin <=> Acacetin + S-Adenosyl-L-homocysteine + proton | cytoplasm | - | WP_042851642.1 or OOC_RS15925 | -
hydroxycinnamoyl-CoA:anthocyanidin 3,5-diglucoside 5-O-glucoside-6-O-hydroxycinnamoyltransferase | Caffeoyl-CoA + Pelargonidin 3,5-di-beta-D-glucoside <=> Coenzyme A + proton + Pelargonidin 3-glucoside 5-caffeoylglucoside | cytoplasm | - | OOC_RS01700 | -
hydroxycinnamoyl-CoA:anthocyanidin 3,5-diglucoside 5-O-glucoside-6-O-hydroxycinnamoyltransferase | Caffeoyl-CoA + Delphinidin 3,5-diglucoside <=> Coenzyme A + Delphinidin 3-glucoside 5-caffoyl-glucoside + proton | cytoplasm | - | OOC_RS01700 | -
hydroxycinnamoyl-CoA:anthocyanidin 3,5-diglucoside 5-O-glucoside-6-O-hydroxycinnamoyltransferase | 4-coumaroyl-CoA(4-) + Pelargonidin 3,5-di-beta-D-glucoside <=> Pelargonidin 3-O-beta-D-glucoside 5-O-(6-coumaroyl-beta-D-glucoside) + Coenzyme A | cytoplasm | - | OOC_RS01700 | -
hydroxycinnamoyl-CoA:anthocyanidin 3,5-diglucoside 5-O-glucoside-6-O-hydroxycinnamoyltransferase | 4-coumaroyl-CoA(4-) + Delphinidin 3,5-diglucoside <=> Delphinidin 3-O-beta-D-glucoside 5-O-(6-coumaroyl-beta-D-glucoside) + Coenzyme A | cytoplasm | - | OOC_RS01700 | -
hydroxycinnamoyl-CoA:anthocyanidin 3,5-diglucoside 5-O-glucoside-6-O-hydroxycinnamoyltransferase | Caffeoyl-CoA + Cyanin <=> Cyanidin 3-glucoside 5-caffeoylglucoside + Coenzyme A + proton | cytoplasm | - | OOC_RS01700 | -
hydroxycinnamoyl-CoA:anthocyanidin 3,5-diglucoside 5-O-glucoside-6-O-hydroxycinnamoyltransferase | 4-coumaroyl-CoA(4-) + Cyanin <=> Cyanidin 3-O-beta-D-glucoside 5-O-(6-coumaroyl-beta-D-glucoside) + Coenzyme A | cytoplasm | - | OOC_RS01700 | -
4-Methylumbelliferyl-acetate acylhydrolase | 4-Methylumbelliferyl acetate + Water <=> Acetate + proton + Hymecromone | cytoplasm | - | WP_004909943.1 or OOC_RS08765 | -
Malonyl-CoA:anthranilate N-malonyltransferase | anthranilate + Malonyl-CoA <=> Coenzyme A + N-Malonylanthranilate | cytoplasm | - | OOC_RS06425 or dapD | -
(R)-mandelate:NAD+ 2-oxidoreductase | Nicotinamide adenine dinucleotide + (R)-Mandelate <=> Benzoylformate + proton + Nicotinamide adenine dinucleotide - reduced | cytoplasm | - | WP_004906793.1 or OOC_RS01775 or I6L80_RS10215 | -
quercetin:oxygen 2,3-oxidoreductase (decyclizing) | O2 + Quercetin <=> 2-Protocatechoylphloroglucinolcarboxylate + carbon monoxide | cytoplasm | - | WP_042851473.1 | -
(R)-(+)-Citronellal:NAD+ Oxidoreductase | Water + Nicotinamide adenine dinucleotide + (R)-(+)-Citronellal <=> Citronellate + 2 proton + Nicotinamide adenine dinucleotide - reduced | cytoplasm | - | OOC_RS01775 or WP_004906793.1 or I6L80_RS10215 | -
(S)-(-)-Citronellal:NAD+ Oxidoreductase | Water + Nicotinamide adenine dinucleotide + (S)-3,7-Dimethyloct-6-enal <=> Citronellate + 2 proton + Nicotinamide adenine dinucleotide - reduced | cytoplasm | - | OOC_RS01775 or WP_004906793.1 or I6L80_RS10215 | -
UDPglucose:trans-cinnamate beta-D-glucosyltransferase | trans-Cinnamate + UDPglucose <=> trans-Cinnamoyl beta-D-glucoside + UDP | cytoplasm | - | WP_004907315.1 | -
(S)-Tetrahydroberberine:oxigen oxidoreductase | proton + 2 O2 + (S)-Tetrahydroberberine => Berberine + 2 Hydrogen peroxide | cytoplasm | - | WP_004909620.1 | -
(S)-Tetrahydrocolumbamine:oxigen oxidoreductase | proton + Isocorypalmine + 2 O2 => Columbamine + 2 Hydrogen peroxide | cytoplasm | - | WP_004909620.1 | -
violaxanthin-neoxanthin isomerase (epoxide-opening) | Violaxanthin <=> Neoxanthin | cytoplasm | - | WP_004914740.1 or OOC_RS18345 or OOC_RS07080 or WP_004913486.1 | -
violaxanthin-neoxanthin isomerase (epoxide-opening) | 9-cis-Neoxanthin <=> 9-cis-Violaxanthin | cytoplasm | - | WP_004914740.1 or OOC_RS18345 or OOC_RS07080 or WP_004913486.1 | -

Subsystem: Flavonoid, isoflavonoid, and polyphenol metabolism